L-threonine degradation via oxydo-reductase pathway in Pseudidiomarina halophila

Class: Amino-acid degradation. Proteins placed by automatic annotation (unreviewed entries).

Sub-pathway: glycine from L-threonine
Step 1 of 2: L-threonine 3-dehydrogenase (EC 1.1.1.103). Genes: tdh (CWI69_07650, A0A432XVZ3)
  L-threonine + NAD(+) = (2S)-2-amino-3-oxobutanoate + NADH + H(+) [RHEA:13161]
Step 2 of 2: glycine C-acetyltransferase (EC 2.3.1.29). Genes: kbl (CWI69_07655, A0A432XWD3)
  glycine + acetyl-CoA = (2S)-2-amino-3-oxobutanoate + CoA [RHEA:20736]
